# Vesicle trafficking > exocytic trafficking > Exocyst complex > component EXO84

Organism: Selaginella moellendorffii
Source: MapMan bin assignment (PLAZA 5.0)

Genes assigned to this bin (2):
- SMO116G0348
- SMO137G0062

Identifier: 22.5.1.8
Parent bin: Vesicle trafficking > exocytic trafficking > Exocyst complex
